# Biotin metabolism - Sphingopyxis granuli
KEGG pathway sgi00780
Organism: Sphingopyxis granuli (Prokaryotes > Bacteria > Alphaproteobacteria > Sphingopyxis)
Genes are placed on KEGG's reference pathway by orthology. The organism may not use every step.
Class: Metabolism > Metabolism of cofactors and vitamins

## Biotin biosynthesis, pimeloyl-ACP/CoA => biotin (module M00123, complete in this genome)
1. Pimeloyl-[acyl-carrier protein] => 8-Amino-7-oxononanoate. Pimeloyl-[acyl-carrier protein] + L-Alanine <=> 8-Amino-7-oxononanoate + Acyl-carrier protein + CO2 (R10124, EC 2.3.1.47). Catalysed by 8-amino-7-oxononanoate synthase: bioF (SGRAN_2636).
2. New starting compound: Pimeloyl-CoA => 8-Amino-7-oxononanoate. Pimeloyl-CoA + L-Alanine <=> 8-Amino-7-oxononanoate + CoA + CO2 (R03210, EC 2.3.1.47). Catalysed by 8-amino-7-oxononanoate synthase: bioF.
3. 8-Amino-7-oxononanoate => 7,8-Diaminononanoate. S-Adenosyl-L-methionine + 8-Amino-7-oxononanoate <=> S-Adenosyl-4-methylthio-2-oxobutanoate + 7,8-Diaminononanoate (R03231, EC 2.6.1.62). Catalysed by adenosylmethionine---8-amino-7-oxononanoate aminotransferase: bioA (SGRAN_2638).
4. 7,8-Diaminononanoate => Dethiobiotin. ATP + 7,8-Diaminononanoate + CO2 <=> ADP + Orthophosphate + Dethiobiotin (R03182, EC 6.3.3.3). Catalysed by dethiobiotin synthetase: bioD (SGRAN_2637).
5. Dethiobiotin => Biotin. Dethiobiotin + Sulfur donor + 2 S-Adenosyl-L-methionine + 2 e- + 2 H+ <=> Biotin + 2 L-Methionine + 2 5'-Deoxyadenosine (R01078, EC 2.8.1.6). Catalysed by biotin synthase: bioB (SGRAN_2007).

## Pimeloyl-ACP biosynthesis, BioC-BioH pathway, malonyl-ACP => pimeloyl-ACP (module M00572, partly present)
1. Malonyl-[acyl-carrier protein] => Malonyl-[acp] methyl ester. Reaction R09543. No gene is listed for this step.
2. Malonyl-[acp] methyl ester => 3-Ketoglutaryl-[acp] methyl ester. Malonyl-[acp] methyl ester + Malonyl-[acyl-carrier protein] <=> 3-Ketoglutaryl-[acp] methyl ester + CO2 + Acyl-carrier protein (R10115, EC 2.3.1.179). Catalysed by 3-oxoacyl-[acyl-carrier-protein] synthase II: fabF (SGRAN_1710).
3. 3-Ketoglutaryl-[acp] methyl ester => 3-Hydroxyglutaryl-[acp] methyl ester. 3-Ketoglutaryl-[acp] methyl ester + NADPH + H+ <=> 3-Hydroxyglutaryl-[acp] methyl ester + NADP+ (R10116, EC 1.1.1.100). Catalysed by 3-oxoacyl-[acyl-carrier protein] reductase: SGRAN_0461, SGRAN_1048, fabG4 (SGRAN_1056), fabG5 (SGRAN_1068), fabG2 (SGRAN_1460), fabG6 (SGRAN_3473), SGRAN_3653.
4. 3-Hydroxyglutaryl-[acp] methyl ester => Enoylglutaryl-[acp] methyl ester. 3-Hydroxyglutaryl-[acp] methyl ester <=> Enoylglutaryl-[acp] methyl ester + H2O (R10117, EC 4.2.1.59). Catalysed by 3-hydroxyacyl-[acyl-carrier-protein] dehydratase: fabZ (SGRAN_2754).
5. Enoylglutaryl-[acp] methyl ester => Glutaryl-[acp] methyl ester. Enoylglutaryl-[acp] methyl ester + NADPH + H+ <=> Glutaryl-[acp] methyl ester + NADP+ (R10118, EC 1.3.1.10). Catalysed by enoyl-[acyl-carrier protein] reductase I: fabI (SGRAN_1356).
6. Glutaryl-[acp] methyl ester => 3-Ketopimeloyl-[acp] methyl ester. Glutaryl-[acp] methyl ester + Malonyl-[acyl-carrier protein] <=> 3-Ketopimeloyl-[acp] methyl ester + CO2 + Acyl-carrier protein (R10119, EC 2.3.1.179). Catalysed by 3-oxoacyl-[acyl-carrier-protein] synthase II: fabF.
7. 3-Ketopimeloyl-[acp] methyl ester => 3-Hydroxypimeloyl-[acp] methyl ester. 3-Ketopimeloyl-[acp] methyl ester + NADPH + H+ <=> 3-Hydroxypimeloyl-[acp] methyl ester + NADP+ (R10120, EC 1.1.1.100). Catalysed by 3-oxoacyl-[acyl-carrier protein] reductase: SGRAN_0461, SGRAN_1048, fabG4, fabG5, fabG2, fabG6, SGRAN_3653.
8. 3-Hydroxypimeloyl-[acp] methyl ester => Enoylpimeloyl-[acp] methyl ester. 3-Hydroxypimeloyl-[acp] methyl ester <=> Enoylpimeloyl-[acp] methyl ester + H2O (R10121, EC 4.2.1.59). Catalysed by 3-hydroxyacyl-[acyl-carrier-protein] dehydratase: fabZ.
9. Enoylpimeloyl-[acp] methyl ester => Pimeloyl-[acyl-carrier protein] methyl ester. Enoylpimeloyl-[acp] methyl ester + NADPH + H+ <=> Pimeloyl-[acyl-carrier protein] methyl ester + NADP+ (R10122, EC 1.3.1.10). Catalysed by enoyl-[acyl-carrier protein] reductase I: fabI.
10. Pimeloyl-[acyl-carrier protein] methyl ester => Pimeloyl-[acyl-carrier protein]. Reaction R09725. No gene is listed for this step.

## Further reactions
* 8-Amino-7-(carboxyamino)nonanoate => Dethiobiotin. 8-Amino-7-(carboxyamino)nonanoate + ATP <=> Dethiobiotin + ADP + Orthophosphate (R12934, EC 6.3.3.3). Catalysed by dethiobiotin synthetase: bioD.
* Biotin => Biotinyl-5'-AMP. ATP + Biotin <=> Diphosphate + Biotinyl-5'-AMP (R01074, EC 6.3.4.15). Catalysed by BirA family transcriptional regulator, biotin operon repressor / biotin---[acetyl-CoA-carboxylase] ligase: birA (SGRAN_2182).
* Biotinyl-5'-AMP => Holo-[carboxylase]. Biotinyl-5'-AMP + Apo-[carboxylase] <=> AMP + Holo-[carboxylase] (R05145, EC 6.3.4.15). Catalysed by BirA family transcriptional regulator, biotin operon repressor / biotin---[acetyl-CoA-carboxylase] ligase: birA.

## Modules complete in this genome
* Biotin biosynthesis, pimeloyl-ACP/CoA => biotin (M00123)
